Pathway: Ubiquinone and other terpenoid-quinone biosynthesis - Thermomonas brevis
KEGG pathway tbv00130
Organism: Thermomonas brevis (Prokaryotes > Bacteria > other Gammaproteobacteria > Thermomonas)
Projected from a reference pathway through KEGG orthologs, so not all of it need apply to this organism.
Class: Metabolism > Metabolism of cofactors and vitamins

Ubiquinone (UQ), also called coenzyme Q, and plastoquinone (PQ) are electron carriers in oxidative phosphorylation and photosynthesis, respectively. The quinoid nucleus of ubiquinone is derived from the shikimate pathway; 4-hydroxybenzoate is directly formed from chorismate in bacteria, while it can be formed from either chorismate or tyrosine in yeast. The following biosynthesis of terpenoid moiety involves reactions of prenylation, decarboxylation, and three hydroxylations alternating with three methylations. The order of these reactions are somewhat different between bacteria and yeast. Phylloquinone (vitamin K1), menaquinone (vitamin K2), and tocopherol (vitamin E) are fat-soluble vitamins. Phylloquinone is a compound present in all photosynthetic plants serving as a cofactor for photosystem I-mediated electron transport. Menaquinone is an obligatory component of the electron-transfer pathway in bacteria.

## Ubiquinone biosynthesis, prokaryotes, chorismate (+ polyprenyl-PP) => ubiquinol (module M00117, partly present)
Step 1: Chorismate <=> 4-Hydroxybenzoate. 4-Hydroxybenzoate + Pyruvate <=> Chorismate (R01302, EC 4.1.3.40). Catalysed by chorismate lyase / 3-hydroxybenzoate synthase: H9L17_07380.
Step 2: 4-Hydroxybenzoate + all-trans-Polyprenyl diphosphate => 4-Hydroxy-3-polyprenylbenzoate. all-trans-Polyprenyl diphosphate + 4-Hydroxybenzoate <=> 4-Hydroxy-3-polyprenylbenzoate + Diphosphate (R05000, EC 2.5.1.39). Catalysed by 4-hydroxybenzoate polyprenyltransferase: ubiA (H9L17_08130).
Step 3: 4-Hydroxy-3-polyprenylbenzoate => 2-Polyprenylphenol. 2-Polyprenylphenol + CO2 <=> 4-Hydroxy-3-polyprenylbenzoate (R04985, EC 4.1.1.98). Catalysed by 4-hydroxy-3-polyprenylbenzoate decarboxylase: H9L17_03665.
Step 4: 2-Polyprenylphenol => 2-Polyprenyl-6-hydroxyphenol. Reaction R08768. No gene is listed for this step.
Step 5: 2-Polyprenyl-6-hydroxyphenol => 2-Polyprenyl-6-methoxyphenol. 2-Polyprenyl-6-hydroxyphenol + S-Adenosyl-L-methionine <=> 2-Polyprenyl-6-methoxyphenol + S-Adenosyl-L-homocysteine (R08769, EC 2.1.1.222). Catalysed by 2-polyprenyl-6-hydroxyphenyl methylase / 3-demethylubiquinone-9 3-methyltransferase: ubiG (H9L17_02360).
Step 6: 2-Polyprenyl-6-methoxyphenol => 2-Methoxy-6-all-trans-polyprenyl-1,4-benzoquinol. 2-Polyprenyl-6-methoxyphenol + Oxygen <=> 2-Methoxy-6-all-trans-polyprenyl-1,4-benzoquinol + H2O (R12658, EC 1.14.13.-). Catalysed by 2-octaprenyl-6-methoxyphenol hydroxylase: ubiH (H9L17_11760).
Step 7: 2-Methoxy-6-all-trans-polyprenyl-1,4-benzoquinol => 5-Methoxy-2-methyl-3-(all-trans-polyprenyl)benzene-1,4-diol. S-Adenosyl-L-methionine + 2-Methoxy-6-all-trans-polyprenyl-1,4-benzoquinol <=> S-Adenosyl-L-homocysteine + 5-Methoxy-2-methyl-3-(all-trans-polyprenyl)benzene-1,4-diol (R09737, EC 2.1.1.201). Catalysed by demethylmenaquinone methyltransferase / 2-methoxy-6-polyprenyl-1,4-benzoquinol methylase: ubiE (H9L17_09245).
Step 8: 5-Methoxy-2-methyl-3-(all-trans-polyprenyl)benzene-1,4-diol => 3-Demethylubiquinol. 5-Methoxy-2-methyl-3-(all-trans-polyprenyl)benzene-1,4-diol + Reduced acceptor + Oxygen <=> 3-Demethylubiquinol + Acceptor + H2O (R12067, EC 1.14.99.60). Catalysed by 3-demethoxyubiquinol 3-hydroxylase: H9L17_11765; 3-demethoxyubiquinol 3-hydroxylase: coq7 (H9L17_07020).
Step 9: 3-Demethylubiquinol => Ubiquinol. S-Adenosyl-L-methionine + 3-Demethylubiquinol <=> S-Adenosyl-L-homocysteine + Ubiquinol (R12657, EC 2.1.1.64). Catalysed by 2-polyprenyl-6-hydroxyphenyl methylase / 3-demethylubiquinone-9 3-methyltransferase: ubiG.

## Further reactions
1,4-Dihydroxy-2-naphthoyl-CoA => 1,4-Dihydroxy-2-naphthoate. 1,4-Dihydroxy-2-naphthoyl-CoA + H2O <=> 1,4-Dihydroxy-2-naphthoate + CoA (R07262, EC 3.1.2.28). Catalysed by 1,4-dihydroxy-2-naphthoyl-CoA hydrolase: H9L17_08795.
Demethylmenaquinol => Menaquinol. Demethylmenaquinol + S-Adenosyl-L-methionine <=> Menaquinol + S-Adenosyl-L-homocysteine (R09736, EC 2.1.1.163). Catalysed by demethylmenaquinone methyltransferase / 2-methoxy-6-polyprenyl-1,4-benzoquinol methylase: ubiE.
Phylloquinone => Phylloquinol. Phylloquinone + NADH + H+ <=> Phylloquinol + NAD+ (R03816, EC 1.6.5.2). Catalysed by NAD(P)H dehydrogenase (quinone): wrbA (H9L17_11920).
Links 2-Polyprenyl-3-methyl-6-methoxy-1,4-benzoquinone and 2-Polyprenyl-3-methyl-5-hydroxy-6-methoxy-1,4-benzoquinone. 2-Polyprenyl-3-methyl-6-methoxy-1,4-benzoquinone + Reduced acceptor + Oxygen <=> 2-Polyprenyl-3-methyl-5-hydroxy-6-methoxy-1,4-benzoquinone + Acceptor + H2O (R08775, EC 1.14.13.-). Catalysed by 3-demethoxyubiquinol 3-hydroxylase: H9L17_11765; 3-demethoxyubiquinol 3-hydroxylase: coq7.
Menaquinone => Menaquinol. Menaquinone + H+ + NADH <=> Menaquinol + NAD+ (R02964, EC 1.6.5.2). Catalysed by NAD(P)H dehydrogenase (quinone): wrbA.
3-(4-Hydroxyphenyl)pyruvate => Homogentisate. 3-(4-Hydroxyphenyl)pyruvate + Oxygen <=> Homogentisate + CO2 (R02521, EC 1.13.11.27). Catalysed by 4-hydroxyphenylpyruvate dioxygenase: hppD (H9L17_07170).
2-Polyprenyl-6-methoxyphenol + Oxygen <=> 2-Polyprenyl-6-methoxy-1,4-benzoquinone + H2O (R08773, EC 1.14.13.-). Catalysed by 2-octaprenyl-6-methoxyphenol hydroxylase: ubiH.
2-Polyprenyl-6-methoxy-1,4-benzoquinone + S-Adenosyl-L-methionine <=> 2-Polyprenyl-3-methyl-6-methoxy-1,4-benzoquinone + S-Adenosyl-L-homocysteine (R08774). Catalysed by demethylmenaquinone methyltransferase / 2-methoxy-6-polyprenyl-1,4-benzoquinol methylase: ubiE.
